MapMan bin: Cellular respiration > oxidative phosphorylation > NADH dehydrogenase complex > non-core modules > beta subcomplex > component NDUFB7
Species: Trochodendron aralioides
Database: MapMan bin assignment (PLAZA 5.0)
Identifier: 2.4.1.4.2.5
Parent bin: Cellular respiration > oxidative phosphorylation > NADH dehydrogenase complex > non-core modules > beta subcomplex

Genes assigned to this bin (2):
- TAR295G0002
- TAR622G1295
